EMBL GEMs Bacillus ginsengihumi J57: Murein Biosynthesis
Organism: Bacillus ginsengihumi J57
11 reactions and 7 genes.
The model file names no subsystems; reactions are grouped by the subsystem or pathway that their identifiers have in BiGG, VMH, KEGG or MetaCyc, so a group may be only a fragment of its pathway.

reaction | equation | compartment | EC | gene rule | PMID
N-Acetylneuraminate pyruvate-lyase | N-Acetyl-D-mannosamine + H2O + Phosphoenolpyruvate => N-Acetylneuraminate + Phosphate | cytosol | 2.5.1.56 | pseI [WP_025731453_1] | -
Murein D,D-carboxypeptidase (murein5p3p) (periplasm) | H2O + Two linked disacharide pentapeptide and tripeptide murein units (uncrosslinked, middle of chain) => D-Alanine + Two linked disacharide tetrapeptide and tripeptide murein units (uncrosslinked, middle of chain) | periplasm | 3.4.16.4 | G4D61_RS17355 [WP_025731358_1] | -
Murein polymerizing transglycosylase | 2 Undecaprenyl-diphospho-N-acetylmuramoyl-(N-acetylglucosamine)-L-ala-D-glu-meso-2,6-diaminopimeloyl-D-ala-D-ala [cytosol] => 2 H+ [cytosol] + 2 Undecaprenyl diphosphate [cytosol] + Two linked disacharide pentapeptide murein units (uncrosslinked, middle of chain) [periplasm] | several | - | G4D61_RS00415 [WP_025727613_1] or G4D61_RS01585 [WP_025728834_1] or WP_025731170.1 | -
Murein crosslinking transpeptidase 1A:(A2pm->D-ala) (periplasm) | Two linked disacharide pentapeptide murein units (uncrosslinked, middle of chain) => D-Alanine + Two disacharide linked murein units, pentapeptide crosslinked tetrapeptide (A2pm->D-ala) (middle of chain) | periplasm | - | WP_025726702.1 or WP_025727206.1 or WP_025731170.1 | -
Murein D,D-carboxypeptidase (murein5px4p) (periplasm) | H2O + Two disacharide linked murein units, pentapeptide crosslinked tetrapeptide (A2pm->D-ala) (middle of chain) => D-Alanine + Two disacharide linked murein units, tetrapeptide corsslinked tetrapeptide (A2pm->D-ala) (middle of chain) | periplasm | 3.4.16.4 | G4D61_RS17355 [WP_025731358_1] | -
Murein crosslinking transpeptidase 1B:(A2pm->A2pm) (periplasm) | Two linked disacharide pentapeptide murein units (uncrosslinked, middle of chain) => D-Alanyl-D-alanine + Two disacharide linked murein units, pentapeptide corsslinked tripeptide (A2pm->A2pm) (middle of chain) | periplasm | - | WP_025727206.1 or WP_025731170.1 | -
Murein D,D-carboxypeptidase (murein5p5p) (periplasm) | H2O + Two linked disacharide pentapeptide murein units (uncrosslinked, middle of chain) => D-Alanine + Two linked disacharide pentapeptide and tetrapeptide murein units (uncrosslinked, middle of chain) | periplasm | 3.4.16.4 | G4D61_RS17355 [WP_025731358_1] | -
Murein D,D-carboxypeptidase (murein5p4p) (periplasm) | H2O + Two linked disacharide pentapeptide and tetrapeptide murein units (uncrosslinked, middle of chain) => D-Alanine + Two linked disacharide tetrapeptide murein units (uncrosslinked, middle of chain) | periplasm | 3.4.16.4 | G4D61_RS17355 [WP_025731358_1] | -
Murein polymerizing transglycosylase 2 (three linked units) | Undecaprenyl-diphospho-N-acetylmuramoyl-(N-acetylglucosamine)-L-ala-D-glu-meso-2,6-diaminopimeloyl-D-ala-D-ala [cytosol] + Two linked disacharide pentapeptide murein units (uncrosslinked, middle of chain) [periplasm] => H+ [cytosol] + Undecaprenyl diphosphate [cytosol] + Three linked disacharide pentapeptide murein units (uncrosslinked, middle of chain) [periplasm] | several | - | WP_025731170.1 | -
Murein crosslinking transpeptidase 1A:(A2pm->D-ala) (periplasm) | Three linked disacharide pentapeptide murein units (uncrosslinked, middle of chain) => 2 D-Alanine + Three disacharide linked murein units (pentapeptide crosslinked tetrapeptide (A2pm->D-ala) tetrapeptide corsslinked tetrapeptide (A2pm->D-ala)) (middle of chain) | periplasm | - | WP_025726702.1 or WP_025727206.1 or WP_025731170.1 | -
Murein D,D-carboxypeptidase (murein5px4px4p) (periplasm) | H2O + Three disacharide linked murein units (pentapeptide crosslinked tetrapeptide (A2pm->D-ala) tetrapeptide corsslinked tetrapeptide (A2pm->D-ala)) (middle of chain) => D-Alanine + Three disacharide linked murein units (tetrapeptide crosslinked tetrapeptide (A2pm->D-ala) & tetrapeptide corsslinked tetrapeptide (A2pm->D-ala)) (middle of chain) | periplasm | 3.4.16.4 | G4D61_RS17355 [WP_025731358_1] | -